Pathway: Signaling pathways regulating pluripotency of stem cells - Mirounga angustirostris (Northern elephant seal)
KEGG pathway mano04550
Organism: Mirounga angustirostris (Northern elephant seal) (Eukaryotes > Animals > Mammals > Carnivora)
Derived from the reference map by orthology, which does not show that the pathway is active here.
Only part of this genome's gene assignments is listed here.
Class: Cellular Processes > Cellular community - eukaryotes

## Interactions and regulation (reference wiring, genes placed by orthology)
* LIF activates IL6ST.
* IL6ST activates JAK1/JAK2/JAK3, GRB2 and PIK3CD group (PIK3CD, PIK3CA, PIK3CB, PIK3R2, PIK3R1, PIK3R3).
* PIK3CD group indirectly activates AKT3/AKT2/AKT1.
* GRB2 indirectly activates MAP2K1/MAP2K2.
* MAP2K1/MAP2K2 activates MAPK3/MAPK1 by phosphorylation.
* MAPK3/MAPK1 inhibits TBX3.
* JAK1/JAK2/JAK3 activates STAT3.
* STAT3 induces expression of KLF4 and MYC.
* KLF4 induces expression of SOX2.
* INHBA/INHBC/INHBE activates ACVR1B group (ACVR1B, ACVR1C, ACVR2A, ACVR2B).
* ACVR1B group activates SMAD2/SMAD3.
* NODAL activates ACVR1B group.
* BMP4 activates BMPR1A/BMPR1B/BMPR2.
* BMPR1A/BMPR1B/BMPR2 activates SMAD1/SMAD5.
* BMPR1A/BMPR1B/BMPR2 indirectly inhibits MAPK3/MAPK1 and MAPK13 group (MAPK13, MAPK14, MAPK11, MAPK12).
* SMAD1/SMAD5 induces expression of ID2/ID3/ID4.
* SMAD1/SMAD5 binds SMAD4.
* WNT1 group (WNT1, WNT2, WNT2B, WNT4, WNT5A, WNT5B, WNT6, WNT7A, WNT7B, WNT10A, WNT10B, WNT11, WNT16) activates FZD2 group (FZD2, FZD3, FZD4, FZD5, FZD8, FZD6, FZD1, FZD7, FZD9, FZD10).
* FZD2 group activates DVL2/DVL1/DVL3.
* DVL2/DVL1/DVL3 inhibits GSK3B.
* GSK3B inhibits CTNNB1 by phosphorylation.
* CTNNB1 inhibits TCF3.
* The complex of APC2/APC + AXIN1/AXIN2 + CTNNB1 activates TCF7.
* SMAD2/SMAD3 binds SMAD4.
* FGFR1 group (FGFR1, FGFR2, FGFR3, FGFR4) activates HRAS/KRAS/NRAS and PIK3CD group.
* HRAS/KRAS/NRAS activates RAF1.
* RAF1 activates MAP2K1/MAP2K2 by phosphorylation.
* IGF1 activates IGF1R.
* IGF1R activates PIK3CD group.
* WNT1 group activates FZD2 group.
* GSK3B inhibits MYC by phosphorylation.

## Genes
* WNT2 (123835360): wingless-type MMTV integration site family, member 2 [K00182]
* WNT2B (123859256): wingless-type MMTV integration site family, member 2 [K00182]
* WNT4 (123859989): wingless-type MMTV integration site family, member 4 [K00408]
* WNT5A (123833703): wingless-type MMTV integration site family, member 5 [K00444]
* WNT5B (123844085): wingless-type MMTV integration site family, member 5 [K00444]
* WNT6 (123838319): wingless-type MMTV integration site family, member 6 [K00445]
* WNT7A (123834727): wingless-type MMTV integration site family, member 7 [K00572]
* WNT7B (123837634): wingless-type MMTV integration site family, member 7 [K00572]
* PIK3CD (123860097): phosphatidylinositol-4,5-bisphosphate 3-kinase catalytic subunit alpha/beta/delta [K00922; EC 2.7.1.153]
* PIK3CA (123863609): phosphatidylinositol-4,5-bisphosphate 3-kinase catalytic subunit alpha/beta/delta [K00922; EC 2.7.1.153]
* PIK3CB (123863778): phosphatidylinositol-4,5-bisphosphate 3-kinase catalytic subunit alpha/beta/delta [K00922; EC 2.7.1.153]
* WNT10A (123838318): wingless-type MMTV integration site family, member 10 [K01357]
* WNT10B (123843785): wingless-type MMTV integration site family, member 10 [K01357]
* WNT11 (123857531): wingless-type MMTV integration site family, member 11 [K01384]
* WNT16 (123835927): wingless-type MMTV integration site family, member 16 [K01558]
* APC2 (123834311): adenomatosis polyposis coli protein [K02085]
* APC (123861138): adenomatosis polyposis coli protein [K02085]
* CTNNB1 (123863915): catenin beta 1 [K02105]
* AXIN1 (123844288): axin 1 [K02157]
* FZD2 (123853921): frizzled 2 [K02235]
* FZD3 (123848060): frizzled 3 [K02329]
* DVL2 (123854577): segment polarity protein dishevelled [K02353]
* DVL1 (123860179): segment polarity protein dishevelled [K02353]
* DVL3 (123863567): segment polarity protein dishevelled [K02353]
* FZD4 (123857596): frizzled 4 [K02354]
* FZD5 (123838908): frizzled 5/8 [K02375]
* FZD8 (123844110): frizzled 5/8 [K02375]
* FZD6 (123858822): frizzled 6 [K02376]
* FZD1 (123835593): frizzled 1/7 [K02432]
* FZD7 (123838946): frizzled 1/7 [K02432]
* TCF7 (123856449): transcription factor 7 [K02620]
* PIK3R2 (123833933): phosphoinositide-3-kinase regulatory subunit alpha/beta/delta [K02649]
* PIK3R1 (123858722): phosphoinositide-3-kinase regulatory subunit alpha/beta/delta [K02649]
* PIK3R3 (123859654): phosphoinositide-3-kinase regulatory subunit alpha/beta/delta [K02649]
* HRAS (123856809): GTPase HRas [K02833]
* FZD9 (123844743): frizzled 9/10 [K02842]
* FZD10 (123852423): frizzled 9/10 [K02842]
* GSK3B (123863417): glycogen synthase kinase 3 beta [K03083; EC 2.7.11.26]
* WNT1 (123839033): wingless-type MMTV integration site family, member 1 [K03209]
* FGFR1 (123847952): fibroblast growth factor receptor 1 [K04362; EC 2.7.10.1]
* GRB2 (123853774): growth factor receptor-bound protein 2 [K04364]
* RAF1 (123833543): RAF proto-oncogene serine/threonine-protein kinase [K04366; EC 2.7.11.1]
* MAP2K1 (123861074): mitogen-activated protein kinase kinase 1 [K04368; EC 2.7.12.2]
* MAP2K2 (123834235): mitogen-activated protein kinase kinase 2 [K04369; EC 2.7.12.2]
* MAPK3 (123844599): mitogen-activated protein kinase 1/3 [K04371; EC 2.7.11.24]
* MAPK1 (123852845): mitogen-activated protein kinase 1/3 [K04371; EC 2.7.11.24]
* MYC (123858719): Myc proto-oncogene protein [K04377]
* AXIN2 (123853844): axin 2 [K04385]
* MAPK13 (123836936): p38 MAP kinase [K04441; EC 2.7.11.24]
* MAPK14 (123837680): p38 MAP kinase [K04441; EC 2.7.11.24]
* MAPK11 (123843118): p38 MAP kinase [K04441; EC 2.7.11.24]
* MAPK12 (123843119): p38 MAP kinase [K04441; EC 2.7.11.24]
* JAK2 (123849510): Janus kinase 2 [K04447; EC 2.7.10.2]
* AKT3 (123846295): RAC serine/threonine-protein kinase [K04456; EC 2.7.11.1]
* AKT2 (123855664): RAC serine/threonine-protein kinase [K04456; EC 2.7.11.1]
* AKT1 (123861962): RAC serine/threonine-protein kinase [K04456; EC 2.7.11.1]
* SMAD2 (123852612): mothers against decapentaplegic homolog 2 [K04500]
* SMAD4 (123852589): mothers against decapentaplegic homolog 4 [K04501]
* BMP4 (123861605): bone morphogenetic protein 4 [K04662]
* NODAL (123846518): nodal [K04666]
* INHBA (123835724): inhibin beta A chain [K04667]
* ACVR2A (123839425): activin receptor type-2A [K04670; EC 2.7.11.30]
* BMPR2 (123838941): bone morphogenetic protein receptor type-2 [K04671; EC 2.7.11.30]
* BMPR1A (123846608): bone morphogenetic protein receptor type-1A [K04673; EC 2.7.11.30]
* SMAD1 (123848197): mothers against decapentaplegic homolog 1 [K04676]
* STAT3 (123854719): signal transducer and activator of transcription 3 [K04692]
* IL6ST (123857803): interleukin 6 signal transducer [K05060]
* IGF1R (123860923): insulin-like growth factor 1 receptor [K05087; EC 2.7.10.1]
* FGFR2 (123846918): fibroblast growth factor receptor 2 [K05093; EC 2.7.10.1]
* FGFR3 (123848777): fibroblast growth factor receptor 3 [K05094; EC 2.7.10.1]
* FGFR4 (123861414): fibroblast growth factor receptor 4 [K05095; EC 2.7.10.1]
* LIF (123852402): leukemia inhibitory factor [K05419]
* IGF1 (123843366): insulin-like growth factor 1 [K05459]
* KRAS (123840607): GTPase KRas [K07827]
* NRAS (123859231): GTPase NRas [K07828]
* ONECUT1 (123862326): one cut domain, family member 1 (hepatocyte nuclear factor 6) [K08026]
* PAX6 (123857263): paired box protein 6 [K08031]
* TCF3 (123863104): transcription factor E2-alpha [K09063]
* HAND1 (123853073): heart-and neural crest derivatives-expressed protein 1 [K09071]
* NEUROG1 (123852487): neurogenin 1 [K09081]
* REST (123848544): RE1-silencing transcription factor [K09222]
* OTX1 (123850501): homeobox protein OTX1 [K09326]
* HESX1 (123834776): homeobox protein expressed in ES cells 1 [K09354]
* ISL1 (123853195): insulin gene enhancer protein ISL-1 [K09370]
* ZFHX3 (123855303): zinc finger homeobox protein 3 [K09378]
* TBX3 (123853041): T-box protein 3 [K10177]
* RIF1 (123839409): telomere-associated protein RIF1 [K11138]
* JAK1 (123859527): Janus kinase 1 [K11217; EC 2.7.10.2]
* JAK3 (123833942): Janus kinase 3 [K11218; EC 2.7.10.2]
* KAT6A (123847974): histone acetyltransferase MYST3 [K11305; EC 2.3.1.48]
* SETDB1 (123859135): [histone H3]-N6,N6-dimethyl-lysine9 N-methyltransferase [K11421; EC 2.1.1.366]
* PCGF6 (123846821): polycomb group RING finger protein 6 [K11470]
* PCGF5 (123846666): polycomb group RING finger protein 5 [K11489]
* ACVR1B (123843734): activin receptor type-1B [K13567; EC 2.7.11.30]
* ACVR1C (123839385): activin receptor type-1C [K13568; EC 2.7.11.30]
* BMPR1B (123848383): bone morphogenetic protein receptor type-1B [K13578; EC 2.7.11.30]
* ACVR2B (123863941): activin receptor type-2B [K13596; EC 2.7.11.30]
* SMARCAD1 (123848386): SWI/SNF-related matrix-associated actin-dependent regulator of chromatin subfamily A containing DEAD/H box 1 [K14439; EC 5.6.2.-]
* MEIS1 (123851229): homeobox protein Meis1 [K15613]
* SMAD5 (123856711): mothers against decapentaplegic homolog 5 [K16790]
* SOX2 (123834578): transcription factor SOX2 (SOX group B) [K16796]
* ID2 (123850804): DNA-binding protein inhibitor ID2 [K17693]
* ID3 (123859972): DNA-binding protein inhibitor ID3 [K17694]
* ID4 (123837415): DNA-binding protein inhibitor ID4 [K17695]
* KLF4 (123849878): krueppel-like factor 4 [K17846]
* MYF5 (123838218): myogenic factor 5 [K18484]
* ZIC3 (123839909): zinc finger protein ZIC 3 [K18487]
* DLX5 (123835993): homeobox protein DLX5 [K18489]
* LHX5 (123852418): LIM homeobox protein 5 [K18493]
* SKIL (123863628): Ski-like protein [K18499]
* INHBC (123838505): inhibin beta C chain [K22688]
* INHBE (123838493): inhibin beta E chain [K22689]
* SMAD3 (123861066): mothers against decapentaplegic homolog 3 [K23605]
